One subsystem of EMBL GEMs Acinetobacter ursingii DSM 16037 CIP 107286, a genome-scale metabolic model of Acinetobacter ursingii DSM 16037 CIP 107286: 3 reactions and 3 genes.
The model file names no subsystems; reactions are grouped by the subsystem or pathway that their identifiers have in BiGG, VMH, KEGG or MetaCyc, so a group may be only a fragment of its pathway.

1. Adenylate kinase
   CMP + CTP <-> 2 CDP  (cytosol)
   Genes: WP_004990496.1

2. Adenylate kinase
   CTP + DCMP <-> CDP + DCDP  (cytosol)
   Genes: WP_004990496.1

3. Sulfate adenylyltransferase, EC 2.7.7.4
   ATP + H+ + Sulfate -> Adenosine 5'-phosphosulfate + Diphosphate  (cytosol)
   Genes: WP_004990598.1 and WP_035245654.1

Subsystem: Nucleotides